Atxn2l
Organism: Rattus norvegicus (translated from human by orthology)
Evidence: text mining, prediction, high-throughput screens or automatic expansion of pathway diagrams; not curated as such by hand
Identifier: A0A0G2JYE0

Text-mined or predicted regulation:
- Transcription factors without a cited paper, each regulates transcription of Atxn2l: A0A8I5ZMQ8, Ets1, Fos, Hnf4a, Mitf, Tfap2c [PAZAR, DoRothEA confidence D]; A0A8I6AE94, A6JMJ5, Atf4, Etv1, Hbp1, Klf5, Nrf1, Rara, Relb, Smad5, Znf740 [ReMap, DoRothEA confidence D]; E2f4, Zfp263 [ARACNe-GTEx, PAZAR, DoRothEA confidence D]; Egr1 [ENCODE-proximal, PAZAR, DoRothEA confidence D]; Kmt2b [ARACNe-GTEx, ReMap, DoRothEA confidence C]